# Other types of O-glycan biosynthesis - Streptomyces violaceus
KEGG pathway sjn00514
Organism: Streptomyces violaceus (Prokaryotes > Bacteria > Actinomycetota > Streptomyces)
The steps and any description are KEGG's general ones. This genome's genes are matched to them by orthology.
Class: Metabolism > Glycan biosynthesis and metabolism

Reactions
Dolichyl phosphate D-mannose + [Protein]-L-serine <=> Dolichyl phosphate + G13027 (R07620, EC 2.4.1.109). Catalysed by dolichyl-phosphate-mannose-protein mannosyltransferase: RI060_24960.
